Amino acid metabolism > biosynthesis > aspartate family > aspartate-derived amino acids > lysine > diaminopimelate epimerase
Chara braunii, MapMan bin assignment (PLAZA 5.0)

Identifier: 4.1.2.2.3.4
Parent bin: Amino acid metabolism > biosynthesis > aspartate family > aspartate-derived amino acids > lysine

Genes assigned to this bin (1):
- CBR_g29560
